Aliivibrio_sp__A24_bc68__testmultiplegenomes_RAST_fbamodel_SEED_model (TheMEMOLab/SalmonMicrobialGenomeAtlas_SMGA): Starch and sucrose metabolism
Organism: Aliivibrio sp.
7 reactions and 5 genes.
The model file names no subsystems; reactions are grouped by the subsystem or pathway that their identifiers have in BiGG, VMH, KEGG or MetaCyc, so a group may be only a fragment of its pathway.

1. ATP alpha D glucose 1 phosphate adenylyltransferase, EC 2.7.7.27
   ATP + Glucose-1-phosphate → PPi + ADPglucose  (cytosol_0)
   Genes: Aliivibrio_sp._A24_bc68__testmultiplegenomes.RAST.CDS.3470

2. Maltose phosphate 1 beta D glucosyltransferase, EC 2.4.1.8
   Phosphate + Maltose ⇌ D-Glucose + beta-D-Glucose 1-phosphate  (cytosol_0)
   Genes: Aliivibrio_sp._A24_bc68__testmultiplegenomes.RAST.CDS.3474

3. Amylomaltase (maltotetraose), EC 2.4.1.25, 2.4.1.8, 3.2.1.20
   Maltose + Maltotetraose ⇌ D-Glucose + Maltopentaose  (cytosol_0)
   Genes: Aliivibrio_sp._A24_bc68__testmultiplegenomes.RAST.CDS.3473

4. Amylomaltase (maltopentaose), EC 2.4.1.25, 2.4.1.8, 3.2.1.20
   Maltose + Maltopentaose ⇌ D-Glucose + Maltohexaose  (cytosol_0)
   Genes: Aliivibrio_sp._A24_bc68__testmultiplegenomes.RAST.CDS.3473

5. alpha,alpha-Trehalose-6-phosphate phosphoglucohydrolase, EC 3.2.1.122, 3.2.1.93
   H2O + Trehalose 6-phosphate ⇌ D-Glucose + D-glucose-6-phosphate  (cytosol_0)
   Genes: Aliivibrio_sp._A24_bc68__testmultiplegenomes.RAST.CDS.3125

6. Amylomaltase (maltotriose), EC 2.4.1.25, 2.4.1.8, 3.2.1.20
   Maltose + Amylotriose ⇌ D-Glucose + Maltotetraose  (cytosol_0)
   Genes: Aliivibrio_sp._A24_bc68__testmultiplegenomes.RAST.CDS.3473

7. cellobiose glucohydrolase, EC 3.2.1.21, 3.2.1.74
   H2O + CELB → 2 D-Glucose  (cytosol_0)
   Genes: Aliivibrio_sp._A24_bc68__testmultiplegenomes.RAST.CDS.1715